Lipids in Marinobacter hydrocarbonoclasticus ATCC 49840
Subsystem of EMBL GEMs Marinobacter hydrocarbonoclasticus ATCC 49840, a genome-scale metabolic model of Marinobacter hydrocarbonoclasticus ATCC 49840. It holds 5 reactions and 2 genes.
The model file names no subsystems; reactions are grouped by the subsystem or pathway that their identifiers have in BiGG, VMH, KEGG or MetaCyc, so a group may be only a fragment of its pathway.

reaction | equation | compartment | EC | gene rule | PMID
ACACT5r_1: Acetyl CoA C acyltransferase  decanoyl CoA | Acetyl-CoA + Decanoyl CoA <-> 3-Oxododecanoyl-CoA + Coenzyme A | cytosol | 2.3.1.16 | - | -
ACACT6r_1: Acetyl CoA C acyltransferase  dodecanoyl CoA | Acetyl-CoA + Dodecanoyl CoA n C120CoA <-> 3-Oxotetradecanoyl-CoA + Coenzyme A | cytosol | - | - | -
ACOAD20: Acyl CoA dehydrogenase  2 methylbutnoyl CoA | O2 + 2 2-Methylbutanoyl-CoA -> 2 H2O + 2 Trans-2-Methylbut-2-enoyl-CoA | cytosol | 1.3.99.2 | MARHY_RS09915 | -
ACOAD4_1: Acyl CoA dehydrogenase  decanoyl CoA | Nicotinamide adenine dinucleotide + Decanoyl CoA <-> Trans-Dec-2-enoyl-CoA + H+ + Nicotinamide adenine dinucleotide - reduced | cytosol | 1.1.1, 1.3.99.3 | MARHY_RS05250 | -
ACOAD5_1: Acyl CoA dehydrogenase  dodecanoyl CoA | Nicotinamide adenine dinucleotide + Dodecanoyl CoA n C120CoA <-> H+ + Nicotinamide adenine dinucleotide - reduced + Trans Dodec 2 enoyl CoA | cytosol | - | MARHY_RS05250 | -